# Mismatch repair - Bacteroides finegoldii
KEGG pathway bfin03430
Organism: Bacteroides finegoldii (Prokaryotes > Bacteria > Bacteroidota > Bacteroides)
Genes are placed on KEGG's reference pathway by orthology. The organism may not use every step.
Only part of this genome's gene assignments is listed here.
Class: Genetic Information Processing > Replication and repair

[Genes]
  BFINE_37380: hypothetical protein [K01972; EC 6.5.1.2]
  BFINE_00590: hypothetical protein [K02337; EC 2.7.7.7]
  BFINE_30560: DNA polymerase III subunit epsilon [K02342; EC 2.7.7.7]
  BFINE_30290: DNA polymerase III subunit gamma/tau [K02343; EC 2.7.7.7]
  ssb (BFINE_28800): single-strand DNA-binding protein [K03111]
  mutL (BFINE_17800): DNA mismatch repair protein MutL [K03572]
  BFINE_18620: single-stranded-DNA-specific exonuclease RecJ [K07462; EC 3.1.-.-]
